Methionine biosynthesis in Alistipes finegoldii DSM 17242

Genome GCF_000265365.1 (Bacteroidota); 6 of 10 orthologous groups present.

- ThrA, Homoserine dehydrogenase (COG0460; EC 1.1.1.3): ALFI_RS15865 (WP_042494227.1, 400 aa)
  (1) L-homoserine + NAD(+) = L-aspartate 4-semialdehyde + NADH + H(+). (2) L-homoserine + NADP(+) = L-aspartate 4-semialdehyde + NADPH + H(+)
- MET2, Homoserine O-acetyltransferase (COG2021; EC 2.3.1.31): ALFI_RS15860 (WP_014776559.1, 338 aa)
  L-homoserine + acetyl-CoA = O-acetyl-L-homoserine + CoA
- MET17, O-acetylhomoserine sulfhydrylase (COG2873; EC 2.5.1.49): ALFI_RS15855 (WP_014776558.1, 427 aa)
  O-acetyl-L-homoserine + methanethiol = L-methionine + acetate + H(+)
- MetH1, Methionine synthase I (cobalamin-dependent), methyltransferase domain (COG0646; EC 2.1.1.13): ALFI_RS02070 (WP_014774585.1, 1203 aa)
  (6S)-5-methyl-5,6,7,8-tetrahydrofolate + L-homocysteine = (6S)-5,6,7,8-tetrahydrofolate + L-methionine
- MetH2, Methionine synthase I, cobalamin-binding domain (COG1410; EC 2.1.1.13): ALFI_RS02070 (WP_014774585.1, 1203 aa)
  (6S)-5-methyl-5,6,7,8-tetrahydrofolate + L-homocysteine = (6S)-5,6,7,8-tetrahydrofolate + L-methionine
- MetK, S-adenosylmethionine synthetase (COG0192; EC 2.5.1.6): ALFI_RS01985 (WP_009596301.1, 434 aa)
  L-methionine + ATP + H2O = S-adenosyl-L-methionine + phosphate + diphosphate
Not found in this genome: MetA (COG1897), MetC (COG0626), MetE (COG0620), MetK2 (COG1812)
